Transport in Bipolaris victoriae FI3
Subsystem of Bipolaris_victoriae_FI3_GCF_000527765.1-O--70.93649516531909 (zoey-rw/soil_microbe_GEMs), a genome-scale metabolic model of Bipolaris victoriae FI3. It holds 289 reactions and 1 gene.
The model file names no subsystems; reactions are grouped by the subsystem or pathway that their identifiers have in BiGG, VMH, KEGG or MetaCyc, so a group may be only a fragment of its pathway.

- ATP(4-) [cytosol] + H2O [cytosol] → ADP(3-) [cytosol] + H+ [extracellular] + phosphate [cytosol]. ATP maintenance (3.6.1.5|3.6.3.6) (EC 3.6.3.17), encoded by XP_014561848.1.
- ATP(4-) [cytosol] + H2O [cytosol] + L-cysteate(1-) [extracellular] ⇌ ADP(3-) [cytosol] + H+ [cytosol] + L-cysteate(1-) [cytosol] + phosphate [cytosol]. L-cysteate(1-) export, no gene assigned.
- ATP(4-) [cytosol] + H2O [cytosol] + sphinganine(1+) [cytosol] ⇌ ADP(3-) [cytosol] + H+ [cytosol] + phosphate [cytosol] + sphinganine(1+) [extracellular]. hydrogenphosphate export, no gene assigned.
- 0.026 cardiolipin 1 g (monounsaturated) [mitochondrion] + 0.0145 phosphatidate 1 g (monounsaturated) [cytosol] + 0.3946 Phosphocholine 1 g (monounsaturated) [cytosol] + 0.3372 phosphatidylethanolamine 1 g (monounsaturated) [cytosol] + 0.0425 phosphoserine 1 g (monounsaturated) [cytosol] + 0.1853 1-phosphatidyl-1D-myo-inositol 1 gram (monounsaturated) [cytosol] → phospholipid 1 g [cytosol]. artificial, no gene assigned.
- ash 1 g [extracellular] → ash 1 g [cytosol]. ash 1 g export, no gene assigned.
- hydrogencarbonate [nucleus] ⇌ hydrogencarbonate [cytosol]. hydrogencarbonate transport, no gene assigned.
- furfuryl alcohol [cytosol] ⇌ furfuryl alcohol [extracellular]. furfuryl alcohol export, no gene assigned.
- glycerone phosphate [cytosol] ⇌ glycerone phosphate [peroxisome]. glycerone phosphate(2-) transport, no gene assigned.
- dodecanoate [cytosol] ⇌ dodecanoate [extracellular]. dodecanoate export, no gene assigned.
- dodecanoate [cytosol] ⇌ dodecanoate [mitochondrion]. dodecanoate transport, no gene assigned.
- heptadecanoate [cytosol] ⇌ heptadecanoate [extracellular]. heptadecanoate export, no gene assigned.
- cis-aconitate(3-) [cytosol] ⇌ cis-aconitate(3-) [mitochondrion]. cis-aconitate(3-) transport, no gene assigned.
- torularhodin [cytosol] ⇌ torularhodin [extracellular]. torularhodin export, no gene assigned.
- torulene [cytosol] ⇌ torulene [extracellular]. torulene export, no gene assigned.
- S-adenosyl-4-methylthio-2-oxobutanoate [cytosol] ⇌ S-adenosyl-4-methylthio-2-oxobutanoate [extracellular]. S-adenosyl-4-methylthio-2-oxobutanoate export, no gene assigned.
- ergosterol [extracellular] ⇌ ergosterol [cytosol]. Ergosterol export, no gene assigned.
- ergosterol [cytosol] ⇌ ergosterol [endoplasmic reticulum]. ergosterol transport, no gene assigned.
- ferricytochrome c [cytosol] ⇌ ferricytochrome c [mitochondrion]. ferricytochrome c transport, no gene assigned.
- ferrocytochrome c [cytosol] ⇌ ferrocytochrome c [mitochondrion]. ferrocytochrome c transport, no gene assigned.
- D-threitol [cytosol] ⇌ D-threitol [extracellular]. D-threitol export, no gene assigned.
- L-threitol [cytosol] ⇌ L-threitol [extracellular]. L-threitol export, no gene assigned.
- lycopene [cytosol] ⇌ lycopene [extracellular]. Lycopene export, no gene assigned.
- butan-1-ol [cytosol] ⇌ butan-1-ol [extracellular]. butan-1-ol export, no gene assigned.
- octanoate [cytosol] ⇌ octanoate [extracellular]. octanoate export, no gene assigned.
- octanoate [cytosol] ⇌ octanoate [mitochondrion]. octanoate transport, no gene assigned.
- dihydrofolate(2-) [cytosol] ⇌ dihydrofolate(2-) [mitochondrion]. dihydrofolate(2-) transport, no gene assigned.
- folate(2-) [cytosol] ⇌ folate(2-) [extracellular]. folate export, no gene assigned.
- folate(2-) [cytosol] ⇌ folate(2-) [mitochondrion]. folate transport, no gene assigned.
- tetrahydropteroyl di-L-glutamate [cytosol] ⇌ tetrahydropteroyl di-L-glutamate [extracellular]. tetrahydropteroyl di-L-glutamate export, no gene assigned.
- 2,5-furandimethanol [cytosol] ⇌ 2,5-furandimethanol [extracellular]. 2.5-furandimethanol export, no gene assigned.
- (R)-3-(4-hydroxyphenyl)lactate [cytosol] ⇌ (R)-3-(4-hydroxyphenyl)lactate [extracellular]. (R)-3-(4-hydroxyphenyl)lactate export, no gene assigned.
- pseudouridine [cytosol] ⇌ pseudouridine [extracellular]. pseudouridine export, no gene assigned.
- guaiacol [cytosol] ⇌ guaiacol [extracellular]. guaiacol export, no gene assigned.
- (2E)-3-(methoxycarbonyl)pent-2-enedioate [cytosol] ⇌ (2E)-3-(methoxycarbonyl)pent-2-enedioate [extracellular]. (E)-3-(Methoxycarbonyl)pent-2-enedioate export, no gene assigned.
- putrescine [cytosol] ⇌ putrescine [extracellular]. putrescine export, no gene assigned.
- acyl-CoA [cytosol] ⇌ acyl-CoA [mitochondrion]. acyl-CoA transport, no gene assigned.
- oxaloacetate(2-) [cytosol] ⇌ oxaloacetate(2-) [peroxisome]. oxaloacetate(2-) transport, no gene assigned.
- furfural [cytosol] ⇌ furfural [extracellular]. furfural export, no gene assigned.
- 10-formyltetrahydrofolate(2-) [mitochondrion] ⇌ 10-formyltetrahydrofolate(2-) [cytosol]. 10-formyltetrahydrofolate(2-) transport, no gene assigned.
- meso-butane-2,3-diol [cytosol] ⇌ meso-butane-2,3-diol [extracellular]. meso-butane-2.3-diol export, no gene assigned.
- salicyl alcohol [extracellular] ⇌ salicyl alcohol [cytosol]. salicyl alcohol export, no gene assigned.
- 2-Methylbutanal [cytosol] ⇌ 2-methylbutanal [extracellular]. 2-Methylbutanal export, no gene assigned.
- 2-methylbutan-1-ol [cytosol] ⇌ 2-methylbutan-1-ol [extracellular]. 2-methylbutan-1-ol export, no gene assigned.
- 2-methylpropanal [cytosol] ⇌ 2-methylpropanal [extracellular]. 2-methylpropanal export, no gene assigned.
- 2-oxobutanoate [cytosol] ⇌ 2-oxobutanoate [extracellular]. 2-Oxobutanoate export, no gene assigned.
- 2-oxobutanoate [cytosol] ⇌ 2-oxobutanoate [mitochondrion]. 2-Oxobutanoate transport, no gene assigned.
- 2-oxoadipate(2-) [mitochondrion] → 2-oxoadipate(2-) [cytosol]. 2-oxoadipate(2-) transport, no gene assigned.
- 2-oxoadipate(2-) [mitochondrion] + 2-oxoglutarate [cytosol] ⇌ 2-oxoadipate(2-) [cytosol] + 2-oxoglutarate [mitochondrion]. 2-oxoglutarate(2-)/2-oxoadipate(2-) transport, no gene assigned.
- 2-oxoglutarate [cytosol] + (S)-malate [mitochondrion] ⇌ 2-oxoglutarate [mitochondrion] + (S)-malate [cytosol]. 2-oxoglutarate(2-)/(S)-malate(2-) transport, no gene assigned.
- citrate(3-) [cytosol] + (S)-malate [mitochondrion] ⇌ citrate(3-) [mitochondrion] + (S)-malate [cytosol]. (S)-malate(2-)/citrate(3-) transport, no gene assigned.
- citrate(3-) [cytosol] + isocitric acid [mitochondrion] ⇌ citrate(3-) [mitochondrion] + isocitric acid [cytosol]. citrate/isocitric acid transport, no gene assigned.
- isocitric acid [cytosol] ⇌ isocitric acid [peroxisome]. isocitric acid transport, no gene assigned.
- H+ [extracellular] + isocitric acid [extracellular] ⇌ H+ [cytosol] + isocitric acid [cytosol]. isocitric acid export, no gene assigned.
- (S)-malate [cytosol] + succinate(2-) [mitochondrion] ⇌ (S)-malate [mitochondrion] + succinate(2-) [cytosol]. (S)-malate(2-) transport, no gene assigned.
- 2 H+ [extracellular] + succinate(2-) [extracellular] ⇌ 2 H+ [cytosol] + succinate(2-) [cytosol]. succinate(2-) export, no gene assigned.
- phosphate [mitochondrion] + succinate(2-) [cytosol] → phosphate [cytosol] + succinate(2-) [mitochondrion]. succinate(2-) transport, no gene assigned.
- 2-phenylethanol [cytosol] ⇌ 2-phenylethanol [extracellular]. 2-Phenylethanol export, no gene assigned.
- 3-methylbutanoate [cytosol] + H+ [cytosol] ⇌ 3-methylbutanoate [extracellular] + H+ [extracellular]. 3-Methylbutanoate export, no gene assigned.
- (S)-3-methyl-2-oxopentanoate [cytosol] ⇌ (S)-3-methyl-2-oxopentanoate [mitochondrion]. (S)-3-methyl-2-oxopentanoate transport, no gene assigned.
- 3-methylthiopropanal [cytosol] ⇌ 3-methylthiopropanal [extracellular]. 3-methylthiopropanal export, no gene assigned.
- H+ [cytosol] + 3-(methylthio)propionate [cytosol] ⇌ H+ [extracellular] + 3-(methylthio)propionate [extracellular]. 3-(methylthio)propionate export, no gene assigned.
- 4-ammoniobutanal [cytosol] ⇌ 4-ammoniobutanal [extracellular]. 4-ammoniobutanal export, no gene assigned.
- 4-methyl-2-oxopentanoate [cytosol] ⇌ 4-methyl-2-oxopentanoate [mitochondrion]. 4-Methyl-2-oxopentanoate transport, no gene assigned.
- 5-amino-4-oxopentanoate [cytosol] ⇌ 5-amino-4-oxopentanoate [extracellular]. 5aop_e export, no gene assigned.
- 5-amino-4-oxopentanoate [cytosol] ⇌ 5-amino-4-oxopentanoate [mitochondrion]. 5-amino-4-oxopentanoate transport, no gene assigned.
- 8-amino-7-oxononanoic acid zwitterion [extracellular] + H+ [extracellular] ⇌ 8-amino-7-oxononanoic acid zwitterion [cytosol] + H+ [cytosol]. 8-amino-7-oxononanoic acid zwitterion export, no gene assigned.
- D-arabinitol [extracellular] ⇌ D-arabinitol [cytosol]. D-arabinitol export, no gene assigned.
- L-arabinitol [extracellular] ⇌ L-arabinitol [cytosol]. L-arabinitol export, no gene assigned.
- 4-aminobutanoate [extracellular] + H+ [extracellular] ⇌ 4-aminobutanoate [cytosol] + H+ [cytosol]. 4-aminobutanoate export, no gene assigned.
- 4-aminobutanoate [cytosol] ⇌ 4-aminobutanoate [mitochondrion]. 4-aminobutanoate transport, no gene assigned.
- acetoacetate [cytosol] ⇌ acetoacetate [mitochondrion]. Acetoacetate transport, no gene assigned.
- acetaldehyde [mitochondrion] ⇌ acetaldehyde [cytosol]. Acetaldehyde transport, no gene assigned.
- acetaldehyde [cytosol] ⇌ acetaldehyde [extracellular]. Acetaldehyde export, no gene assigned.
- N-acetyl-D-glucosamine [extracellular] ⇌ N-acetyl-D-glucosamine [cytosol]. N-Acetyl-D-glucosamine export, no gene assigned.
- holo-[acp] [mitochondrion] ⇌ holo-[acp] [cytosol]. holo-[acp] transport, no gene assigned.
- (R)-acetoin [cytosol] ⇌ (R)-acetoin [extracellular]. (R)-Acetoin export, no gene assigned.
- adenine [extracellular] + H+ [extracellular] ⇌ adenine [cytosol] + H+ [cytosol]. Adenine export, no gene assigned.
- adenosine [extracellular] + H+ [extracellular] ⇌ adenosine [cytosol] + H+ [cytosol]. Adenosine export, no gene assigned.
- alpha-D-galactosyl-(1->3)-1D-myo-inositol [cytosol] ⇌ alpha-D-galactosyl-(1->3)-1D-myo-inositol [extracellular]. D-Galactosyl-(1->3)-1D-myo-inositol export, no gene assigned.
- agmatinium(2+) [cytosol] ⇌ agmatinium(2+) [extracellular]. agmatinium(2 +) export, no gene assigned.
- S-adenosyl-L-homocysteine zwitterion [cytosol] ⇌ S-adenosyl-L-homocysteine zwitterion [mitochondrion]. S-adenosyl-L-homocysteine zwitterion transport, no gene assigned.
- 2-oxoglutarate [extracellular] + H+ [extracellular] ⇌ 2-oxoglutarate [cytosol] + H+ [cytosol]. 2-oxoglutarate(2-) export, no gene assigned.
- 2-oxoglutarate [cytosol] ⇌ 2-oxoglutarate [peroxisome]. 2-oxoglutarate(2-) transport, no gene assigned.
- L-alanine zwitterion [extracellular] + H+ [extracellular] ⇌ L-alanine zwitterion [cytosol] + H+ [cytosol]. L-alanine zwitterion export, no gene assigned.
- L-alanine zwitterion [mitochondrion] → L-alanine zwitterion [cytosol]. L-alanine zwitterion transport, no gene assigned.
- heptadecane [extracellular] ⇌ heptadecane [cytosol]. Heptadecane export, no gene assigned.
- S-adenosyl-L-methionine zwitterion [extracellular] + H+ [extracellular] ⇌ S-adenosyl-L-methionine zwitterion [cytosol] + H+ [cytosol]. S-adenosyl-L-methionine zwitterion export, no gene assigned.
- S-adenosyl-L-methionine zwitterion [cytosol] ⇌ S-adenosyl-L-methionine zwitterion [mitochondrion]. S-adenosyl-L-methionine zwitterion transport, no gene assigned.
- L-argininium [extracellular] + H+ [extracellular] ⇌ L-argininium [cytosol] + H+ [cytosol]. L-argininium(1+) export, no gene assigned.
- L-asparagine zwitterion [extracellular] + H+ [extracellular] ⇌ L-asparagine zwitterion [cytosol] + H+ [cytosol]. L-asparagine zwitterion export, no gene assigned.
- L-aspartate [extracellular] + 2 H+ [extracellular] ⇌ L-aspartate [cytosol] + 2 H+ [cytosol]. L-aspartate(1-) export, no gene assigned.
- L-aspartate [mitochondrion] + L-glutamate [cytosol] ⇌ L-aspartate [cytosol] + L-glutamate [mitochondrion]. L-glutamate(1-) transport, no gene assigned.
- L-aspartate [cytosol] + L-glutamate [peroxisome] ⇌ L-aspartate [peroxisome] + L-glutamate [cytosol]. L-glutamate(1-) transport, no gene assigned.
- L-glutamate [extracellular] + 2 H+ [extracellular] ⇌ L-glutamate [cytosol] + 2 H+ [cytosol]. L-glutamate(1-) export, no gene assigned.
- L-glutamate [cytosol] ⇌ L-glutamate [mitochondrion]. L-glutamate(1-) transport, no gene assigned.
- AMP(2-) [peroxisome] + ATP(4-) [cytosol] ⇌ AMP(2-) [cytosol] + ATP(4-) [peroxisome]. transport, no gene assigned.
- beta-alanine zwitterion [extracellular] + H+ [extracellular] ⇌ beta-alanine zwitterion [cytosol] + H+ [cytosol]. beta-alanine zwitterion export, no gene assigned.
- 3-beta-D-galactosyl-sn-glycerol [cytosol] ⇌ 3-beta-D-galactosyl-sn-glycerol [extracellular]. Galactosylglycerol export, no gene assigned.
- (R,R)-butane-2,3-diol [cytosol] ⇌ (R,R)-butane-2,3-diol [extracellular]. (R.R)-butane-2.3-diol export, no gene assigned.
- biotinate [extracellular] + H+ [extracellular] ⇌ biotinate [cytosol] + H+ [cytosol]. biotin export, no gene assigned.
- butyrate [cytosol] + H+ [cytosol] ⇌ butyrate [extracellular] + H+ [extracellular]. butyrate export, no gene assigned.
- Catechol [extracellular] ⇌ Catechol [cytosol]. catechol export, no gene assigned.
- Chitin monomer [extracellular] ⇌ Chitin monomer [cytosol]. chitin export, no gene assigned.
- cholesterol ester [cytosol] ⇌ cholesterol ester [extracellular]. Cholesterol ester export, no gene assigned.
- cholesterol [cytosol] ⇌ cholesterol [extracellular]. Cholesterol export, no gene assigned.
- choline [extracellular] ⇌ choline [cytosol]. choline export, no gene assigned.
- citrate(3-) [extracellular] + H+ [extracellular] ⇌ citrate(3-) [cytosol] + H+ [cytosol]. citrate(3-) export, no gene assigned.
- CMP(2-) [extracellular] + H+ [extracellular] ⇌ CMP(2-) [cytosol] + H+ [cytosol]. CMP(2-) export, no gene assigned.
- CO2 [extracellular] ⇌ CO2 [cytosol]. carbon dioxide export, no gene assigned.
- CO2 [cytosol] ⇌ CO2 [mitochondrion]. carbon dioxide transport, no gene assigned.
- CO2 [nucleus] ⇌ CO2 [cytosol]. carbon dioxide transport, no gene assigned.
- CO2 [cytosol] ⇌ CO2 [endoplasmic reticulum]. carbon dioxide transport, no gene assigned.
- CO2 [cytosol] ⇌ CO2 [peroxisome]. carbon dioxide transport, no gene assigned.
- coenzyme A(4-) [cytosol] ⇌ coenzyme A(4-) [endoplasmic reticulum]. coenzyme A(4-) transport, no gene assigned.
- cytosine [extracellular] + H+ [extracellular] ⇌ cytosine [cytosol] + H+ [cytosol]. cytosine export, no gene assigned.
- L-cysteine zwitterion [extracellular] + H+ [extracellular] ⇌ L-cysteine zwitterion [cytosol] + H+ [cytosol]. L-cysteine zwitterion export, no gene assigned.
- L-cystathionine dizwitterion [extracellular] ⇌ L-cystathionine dizwitterion [cytosol]. L-cystathionine dizwitterion export, no gene assigned.
- cytidine [extracellular] + H+ [extracellular] ⇌ cytidine [cytosol] + H+ [cytosol]. Cytidine export, no gene assigned.
- 7,8-diaminononanoate cation [extracellular] + H+ [extracellular] ⇌ 7,8-diaminononanoate cation [cytosol] + H+ [cytosol]. 7.8-diaminononanoate cation export, no gene assigned.
- 2'-deoxycytidine [extracellular] + H+ [extracellular] ⇌ 2'-deoxycytidine [cytosol] + H+ [cytosol]. 2'-deoxycytidine export, no gene assigned.
- 2'-deoxyguanosine [extracellular] + H+ [extracellular] ⇌ 2'-deoxyguanosine [cytosol] + H+ [cytosol]. 2'-deoxyguanosine export, no gene assigned.
- dihydroxyacetone [cytosol] ⇌ dihydroxyacetone [extracellular]. Dihydroxyacetone export, no gene assigned.
- H+ [extracellular] + (R)-lactate [extracellular] ⇌ H+ [cytosol] + (R)-lactate [cytosol]. (R)-lactate export, no gene assigned.
- (R)-lactate [cytosol] ⇌ (R)-lactate [peroxisome]. (R)-lactate transport, no gene assigned.
- H+ [cytosol] + (R)-lactate [cytosol] ⇌ H+ [mitochondrion] + (R)-lactate [mitochondrion]. (R)-lactate transport, no gene assigned.
- N,N-dimethylethanolamine [extracellular] ⇌ N,N-dimethylethanolamine [cytosol]. N-dimethylethanolamine export, no gene assigned.
- N,N-dimethylglycine zwitterion [extracellular] ⇌ N,N-dimethylglycine zwitterion [cytosol]. N.N-dimethylglycine zwitterion export, no gene assigned.
- dTMP(2-) [cytosol] ⇌ dTMP(2-) [extracellular]. dTMP(2-) export, no gene assigned.
- dTTP(4-) [extracellular] ⇌ dTTP(4-) [cytosol]. dTTP(4-) export, no gene assigned.
- epimelibiose [cytosol] ⇌ epimelibiose [extracellular]. Epimelibiose export, no gene assigned.
- D-erythrose [cytosol] ⇌ D-erythrose [extracellular]. D-erythrose export, no gene assigned.
- L-erythrulose [cytosol] ⇌ L-erythrulose [extracellular]. L-erythrulose export, no gene assigned.
- ethylene glycol [extracellular] ⇌ ethylene glycol [cytosol]. ethylene glycol export, no gene assigned.
- ethanol [cytosol] ⇌ ethanol [extracellular]. Ethanol export, no gene assigned.
- ethanol [cytosol] ⇌ ethanol [mitochondrion]. ethanol transport, no gene assigned.
- octanoyl-[acp] [mitochondrion] → octanoyl-[acp] [cytosol]. octanoyl-[acp] transport, no gene assigned.
- iron(2+) [extracellular] + 2 H+ [extracellular] ⇌ iron(2+) [cytosol] + 2 H+ [cytosol]. iron(2+) export, no gene assigned.
- formate [extracellular] ⇌ formate [cytosol]. Formate export, no gene assigned.
- formate [mitochondrion] ⇌ formate [cytosol]. Formate transport, no gene assigned.
- formate [cytosol] ⇌ formate [endoplasmic reticulum]. Formate transport, no gene assigned.
- 2-trans,6-trans-farnesyl diphosphate(3-) [cytosol] ⇌ 2-trans,6-trans-farnesyl diphosphate(3-) [mitochondrion]. 2-trans.6-trans-farnesyl diphosphate(3-) transport, no gene assigned.
- D-fructose [extracellular] ⇌ D-fructose [cytosol]. D-Fructose export, no gene assigned.
- D-fructose [extracellular] + H+ [extracellular] ⇌ D-fructose [cytosol] + H+ [cytosol]. D-Fructose export, no gene assigned.
- fumarate(2-) [extracellular] + 2 H+ [extracellular] ⇌ fumarate(2-) [cytosol] + 2 H+ [cytosol]. fumarate(2-) export, no gene assigned.
- D-galactopyranose [extracellular] ⇌ D-galactopyranose [cytosol]. D-galactopyranose export, no gene assigned.
- D-glucosamine(1+) [extracellular] ⇌ D-glucosamine(1+) [cytosol]. D-glucosamine(1+) export, no gene assigned.
- glycolaldehyde [extracellular] ⇌ glycolaldehyde [cytosol]. Glycolaldehyde export, no gene assigned.
- alpha-D-glucose [extracellular] ⇌ alpha-D-glucose [cytosol]. D-glucose export, no gene assigned.
- L-glutamine zwitterion [extracellular] + H+ [extracellular] ⇌ L-glutamine zwitterion [cytosol] + H+ [cytosol]. L-glutamine zwitterion export, no gene assigned.
- glyoxylate [cytosol] + H+ [cytosol] ⇌ glyoxylate [extracellular] + H+ [extracellular]. Glyoxylate export, no gene assigned.
- glyoxylate [cytosol] ⇌ glyoxylate [mitochondrion]. Glyoxylate transport, no gene assigned.
- glyoxylate [cytosol] ⇌ glyoxylate [peroxisome]. Glyoxylate transport, no gene assigned.
- glycine betaine [extracellular] + H+ [extracellular] ⇌ glycine betaine [cytosol] + H+ [cytosol]. Glycine betaine export, no gene assigned.
- sn-glycerol 3-phosphate(2-) [cytosol] → sn-glycerol 3-phosphate(2-) [mitochondrion]. sn-glycerol 3-phosphate(2-) transport, no gene assigned.
- Glycogen C6H10O5 [extracellular] ⇌ Glycogen C6H10O5 [cytosol]. glycogen export, no gene assigned.
- D-glycerate [cytosol] ⇌ D-glycerate [extracellular]. D-glycerate export, no gene assigned.
- glycerol [cytosol] ⇌ glycerol [extracellular]. Glycerol export, no gene assigned.
- glycine zwitterion [extracellular] + H+ [extracellular] ⇌ glycine zwitterion [cytosol] + H+ [cytosol]. glycine zwitterion export, no gene assigned.
- glycine zwitterion [cytosol] ⇌ glycine zwitterion [mitochondrion]. glycine zwitterion transport, no gene assigned.
- guanosine [extracellular] + H+ [extracellular] ⇌ guanosine [cytosol] + H+ [cytosol]. Guanosine export, no gene assigned.
- reduced glutathione [extracellular] ⇌ reduced glutathione [cytosol]. Reduced glutathione export, no gene assigned.
- reduced glutathione [peroxisome] ⇌ reduced glutathione [cytosol]. Reduced glutathione transport, no gene assigned.
- guanine [extracellular] + H+ [extracellular] ⇌ guanine [cytosol] + H+ [cytosol]. Guanine export, no gene assigned.
- H2O [extracellular] ⇌ H2O [cytosol]. water export, no gene assigned.
- H2O [cytosol] ⇌ H2O [mitochondrion]. water transport, no gene assigned.
- H2O [nucleus] ⇌ H2O [cytosol]. water transport, no gene assigned.
- H2O [cytosol] ⇌ H2O [endoplasmic reticulum]. water transport, no gene assigned.
- H2O [peroxisome] ⇌ H2O [cytosol]. water transport, no gene assigned.
- hydrogen sulfide [cytosol] ⇌ hydrogen sulfide [mitochondrion]. Hydrogen sulfide transport, no gene assigned.
- H+ [cytosol] + hexanoate [cytosol] ⇌ H+ [extracellular] + hexanoate [extracellular]. hexanoate export, no gene assigned.
- H+ [extracellular] + L-histidine zwitterion [extracellular] ⇌ H+ [cytosol] + L-histidine zwitterion [cytosol]. L-histidine zwitterion export, no gene assigned.
- 5-hydroxymethylfurfural [extracellular] ⇌ 5-hydroxymethylfurfural [cytosol]. 5-hydroxymethylfurfural export, no gene assigned.
- S-(hydroxymethyl)glutathione(1-) [peroxisome] ⇌ S-(hydroxymethyl)glutathione(1-) [cytosol]. S-(hydroxymethyl)glutathione(1-) transport, no gene assigned.
- D-ribulose [extracellular] ⇌ D-ribulose [cytosol]. D-Ribulose export, no gene assigned.
- isoamyl acetate [cytosol] ⇌ isoamyl acetate [extracellular]. isoamyl acetate export, no gene assigned.
- isoamylol [cytosol] ⇌ isoamylol [extracellular]. isoamylol export, no gene assigned.
- isobutanol [cytosol] ⇌ isobutanol [extracellular]. isobutanol export, no gene assigned.
- L-iditol [extracellular] ⇌ L-iditol [cytosol]. L-iditol export, no gene assigned.
- H+ [extracellular] + L-isoleucine zwitterion [extracellular] ⇌ H+ [cytosol] + L-isoleucine zwitterion [cytosol]. L-isoleucine zwitterion export, no gene assigned.
- 3-(indol-3-yl)pyruvate [extracellular] ⇌ 3-(indol-3-yl)pyruvate [cytosol]. 3-(indol-3-yl)pyruvate export, no gene assigned.
- isopentenyl diphosphate [cytosol] ⇌ isopentenyl diphosphate [mitochondrion]. isopentenyl diphosphate(3-) transport, no gene assigned.
- H+ [extracellular] + L-leucine zwitterion [extracellular] ⇌ H+ [cytosol] + L-leucine zwitterion [cytosol]. L-leucine zwitterion export, no gene assigned.
- L-leucine zwitterion [cytosol] ⇌ L-leucine zwitterion [mitochondrion]. L-leucine zwitterion transport, no gene assigned.
- H+ [extracellular] + (S)-lactate [extracellular] ⇌ H+ [cytosol] + (S)-lactate [cytosol]. (S)-lactate export, no gene assigned.
- (S)-lactate [cytosol] ⇌ (S)-lactate [peroxisome]. (S)-lactate transport, no gene assigned.
- H+ [extracellular] + L-lysinium [extracellular] ⇌ H+ [cytosol] + L-lysinium [cytosol]. L-lysinium(1+) export, no gene assigned.
- H+ [extracellular] + maltose [extracellular] ⇌ H+ [cytosol] + maltose [cytosol]. Maltose export, no gene assigned.
- (R)-mandelate [extracellular] ⇌ (R)-mandelate [cytosol]. (R)-mandelate export, no gene assigned.
- D-mannose [extracellular] ⇌ D-mannose [cytosol]. D-Mannose export, no gene assigned.
- H+ [extracellular] + D-mannose [extracellular] ⇌ H+ [cytosol] + D-mannose [cytosol]. D-Mannose export, no gene assigned.
- methanol [extracellular] ⇌ methanol [cytosol]. Methanol export, no gene assigned.
- N-methylethanolamine [extracellular] ⇌ N-methylethanolamine [cytosol]. N-methylethanolamine export, no gene assigned.
- H+ [extracellular] + L-methionine zwitterion [extracellular] ⇌ H+ [cytosol] + L-methionine zwitterion [cytosol]. L-methionine zwitterion export, no gene assigned.
- L-methionine zwitterion [cytosol] ⇌ L-methionine zwitterion [mitochondrion]. L-methionine zwitterion transport, no gene assigned.
- malonate semialdehyde [extracellular] ⇌ malonate semialdehyde [cytosol]. Malonate semialdehyde(1-) export, no gene assigned.
- 2-methylbutyrate [cytosol] + H+ [cytosol] ⇌ 2-methylbutyrate [extracellular] + H+ [extracellular]. 2-methylbutyrate export, no gene assigned.
- nicotinate [extracellular] ⇌ nicotinate [cytosol]. Nicotinate export, no gene assigned.
- nitrite [extracellular] ⇌ nitrite [cytosol]. nitrite export, no gene assigned.
- ammonium [extracellular] ⇌ ammonium [cytosol]. Ammonium export, no gene assigned.
- ammonium [cytosol] ⇌ ammonium [mitochondrion]. Ammonium transport, no gene assigned.
- ammonium [cytosol] ⇌ ammonium [peroxisome]. Ammonium transport, no gene assigned.
- nitrate [extracellular] ⇌ nitrate [cytosol]. nitrate export, no gene assigned.
- dioxygen [extracellular] ⇌ dioxygen [cytosol]. dioxygen export, no gene assigned.
- dioxygen [cytosol] ⇌ dioxygen [mitochondrion]. dioxygen transport, no gene assigned.
- dioxygen [cytosol] ⇌ dioxygen [endoplasmic reticulum]. dioxygen transport, no gene assigned.
- dioxygen [cytosol] ⇌ dioxygen [peroxisome]. dioxygen transport, no gene assigned.
- H+ [cytosol] + oxaloacetate(2-) [cytosol] ⇌ H+ [extracellular] + oxaloacetate(2-) [extracellular]. oxaloacetate(2-) export, no gene assigned.
- H+ [cytosol] + oxaloacetate(2-) [cytosol] ⇌ H+ [mitochondrion] + oxaloacetate(2-) [mitochondrion]. oxaloacetate(2-) transport, no gene assigned.
- H+ [extracellular] + L-ornithinium(1+) [extracellular] ⇌ H+ [cytosol] + L-ornithinium(1+) [cytosol]. L-ornithinium(1+) export, no gene assigned.
- H+ [cytosol] + L-ornithinium(1+) [mitochondrion] ⇌ H+ [mitochondrion] + L-ornithinium(1+) [cytosol]. L-ornithinium(1+) transport, no gene assigned.
- phenylacetaldehyde [cytosol] ⇌ phenylacetaldehyde [extracellular]. Phenylacetaldehyde export, no gene assigned.
- adenosine 3',5'-bismonophosphate(4-) [extracellular] ⇌ adenosine 3',5'-bismonophosphate(4-) [cytosol]. adenosine 3'.5'-bismonophosphate(4-) export, no gene assigned.
- adenosine 3',5'-bismonophosphate(4-) [cytosol] ⇌ adenosine 3',5'-bismonophosphate(4-) [mitochondrion]. adenosine 3'.5'-bismonophosphate(4-) transport, no gene assigned.
- phosphatidate [cytosol] ⇌ phosphatidate [mitochondrion]. phosphatidate(2-) transport, no gene assigned.
- all-trans-pentaprenyl diphosphate(3-) [cytosol] ⇌ all-trans-pentaprenyl diphosphate(3-) [mitochondrion]. all-trans-pentaprenyl diphosphate(3-) transport, no gene assigned.
- H+ [extracellular] + phosphonatoenolpyruvate [extracellular] ⇌ H+ [cytosol] + phosphonatoenolpyruvate [cytosol]. phosphonatoenolpyruvate export, no gene assigned.
- phosphatidylethanolamine zwitterion [cytosol] ⇌ phosphatidylethanolamine zwitterion [mitochondrion]. phosphatidylethanolamine zwitterion transport, no gene assigned.
- phenylglyoxylate [extracellular] ⇌ phenylglyoxylate [cytosol]. phenylglyoxylate export, no gene assigned.
- H+ [extracellular] + L-phenylalanine zwitterion [extracellular] ⇌ H+ [cytosol] + L-phenylalanine zwitterion [cytosol]. L-phenylalanine zwitterion export, no gene assigned.
- H+ [extracellular] + keto-phenylpyruvate [extracellular] ⇌ H+ [cytosol] + keto-phenylpyruvate [cytosol]. keto-phenylpyruvate export, no gene assigned.
- H+ [extracellular] + phosphate [extracellular] ⇌ H+ [cytosol] + phosphate [cytosol]. hydrogenphosphate export, no gene assigned.
- H+ [cytosol] + phosphate [cytosol] ⇌ H+ [mitochondrion] + phosphate [mitochondrion]. hydrogenphosphate transport, no gene assigned.
- H+ [extracellular] + (R)-pantothenate [extracellular] ⇌ H+ [cytosol] + (R)-pantothenate [cytosol]. (R)-pantothenate export, no gene assigned.
- H+ [cytosol] + propionate [cytosol] ⇌ H+ [mitochondrion] + propionate [mitochondrion]. propionate transport, no gene assigned.
- propionate [cytosol] ⇌ propionate [mitochondrion]. propionate transport, no gene assigned.
- propionate [cytosol] ⇌ propionate [extracellular]. propionate export, no gene assigned.
- protoporphyrinogen(2-) [cytosol] ⇌ protoporphyrinogen(2-) [mitochondrion]. protoporphyrinogen(2-) transport, no gene assigned.
- H+ [extracellular] + L-proline zwitterion [extracellular] ⇌ H+ [cytosol] + L-proline zwitterion [cytosol]. L-proline zwitterion export, no gene assigned.
- H+ [cytosol] + 3-sn-phosphatidyl-L-serine(1-) [cytosol] ⇌ H+ [mitochondrion] + 3-sn-phosphatidyl-L-serine(1-) [mitochondrion]. 3-sn-phosphatidyl-L-serine(1-) transport, no gene assigned.
- H+ [cytosol] + pyruvate [cytosol] ⇌ H+ [extracellular] + pyruvate [extracellular]. Pyruvate export, no gene assigned.
- H+ [cytosol] + pyruvate [cytosol] ⇌ H+ [mitochondrion] + pyruvate [mitochondrion]. Pyruvate transport, no gene assigned.
- H+ [cytosol] + pyruvate [cytosol] ⇌ H+ [peroxisome] + pyruvate [peroxisome]. Pyruvate transport, no gene assigned.
- L-carnitine [mitochondrion] + O-propanoylcarnitine [cytosol] ⇌ L-carnitine [cytosol] + O-propanoylcarnitine [mitochondrion]. L-carnitine/O-propanoylcarnitine transport, no gene assigned.
- O-acetyl-L-carnitine [cytosol] + L-carnitine [mitochondrion] ⇌ O-acetyl-L-carnitine [mitochondrion] + L-carnitine [cytosol]. L-carnitine/O-acetyl-L-carnitine transport, no gene assigned.
- O-acetyl-L-carnitine [peroxisome] + L-carnitine [cytosol] ⇌ O-acetyl-L-carnitine [cytosol] + L-carnitine [peroxisome]. L-carnitine/O-acetyl-L-carnitine transport, no gene assigned.
- H+ [cytosol] + L-homoserine zwitterion [cytosol] ⇌ H+ [extracellular] + L-homoserine zwitterion [extracellular]. L-homoserine zwitterion export, no gene assigned.
- D-ribitol [extracellular] ⇌ D-ribitol [cytosol]. D-ribitol export, no gene assigned.
- H+ [extracellular] + D-ribitol [extracellular] ⇌ H+ [cytosol] + D-ribitol [cytosol]. D-ribitol export, no gene assigned.
- NADP(3-) [cytosol] ⇌ NADP(3-) [endoplasmic reticulum]. NADP(3-) transport, no gene assigned.
- NADPH(4-) [cytosol] ⇌ NADPH(4-) [endoplasmic reticulum]. NADPH(4-) transport, no gene assigned.
- H+ [extracellular] + riboflavin(1-) [extracellular] ⇌ H+ [cytosol] + riboflavin(1-) [cytosol]. riboflavin(1-) export, no gene assigned.
- D-ribose [extracellular] ⇌ D-ribose [cytosol]. D-Ribose export, no gene assigned.
- N-ribosylnicotinamide [extracellular] ⇌ N-ribosylnicotinamide [cytosol]. N-Ribosylnicotinamide export, no gene assigned.
- salicin [extracellular] ⇌ salicin [cytosol]. Salicin export, no gene assigned.
- sarcosine zwitterion [extracellular] ⇌ sarcosine zwitterion [cytosol]. sarcosine zwitterion export, no gene assigned.
- D-sorbitol [extracellular] ⇌ D-sorbitol [cytosol]. D-sorbitol export, no gene assigned.
- H+ [extracellular] + D-sorbitol [extracellular] ⇌ H+ [cytosol] + D-sorbitol [cytosol]. D-sorbitol export, no gene assigned.
- H+ [extracellular] + L-serine zwitterion [extracellular] ⇌ H+ [cytosol] + L-serine zwitterion [cytosol]. L-serine zwitterion export, no gene assigned.
- L-serine zwitterion [cytosol] ⇌ L-serine zwitterion [mitochondrion]. L-serine zwitterion transport, no gene assigned.
- sulfite [cytosol] ⇌ sulfite [extracellular]. Sulfite export, no gene assigned.
- geranylgeranyl diphosphate(3-) [cytosol] ⇌ geranylgeranyl diphosphate(3-) [extracellular]. Geranylgeranyl diphosphate export, no gene assigned.
- L-sorbopyranose [extracellular] ⇌ L-sorbopyranose [cytosol]. L-sorbopyranose export, no gene assigned.
- succinicate semialdehyde(1-) [extracellular] ⇌ succinicate semialdehyde(1-) [cytosol]. succinicate semialdehyde(1-) export, no gene assigned.
- succinicate semialdehyde(1-) [cytosol] ⇌ succinicate semialdehyde(1-) [mitochondrion]. succinicate semialdehyde(1-) transport, no gene assigned.
- H+ [cytosol] ⇌ H+ [extracellular]. hydrogen export, no gene assigned.
- H+ [nucleus] ⇌ H+ [cytosol]. hydrogen transport, no gene assigned.
- H+ [cytosol] ⇌ H+ [peroxisome]. hydrogen transport, no gene assigned.
- (6S)-5,6,7,8-tetrahydrofolate [cytosol] ⇌ (6S)-5,6,7,8-tetrahydrofolate [mitochondrion]. (6S)-5.6.7.8-tetrahydrofolate(2-) transport, no gene assigned.
- H+ [extracellular] + thymidine [extracellular] ⇌ H+ [cytosol] + thymidine [cytosol]. Thymidine export, no gene assigned.
- thiamine(1+) [extracellular] ⇌ thiamine(1+) [cytosol]. thiamine(1+) export, no gene assigned.
- H+ [extracellular] + L-threonine zwitterion [extracellular] ⇌ H+ [cytosol] + L-threonine zwitterion [cytosol]. L-threonine zwitterion export, no gene assigned.
- H+ [extracellular] + alpha,alpha-trehalose [extracellular] ⇌ H+ [cytosol] + alpha,alpha-trehalose [cytosol]. alpha.alpha-trehalose export, no gene assigned.
- alpha,alpha-trehalose [extracellular] ⇌ alpha,alpha-trehalose [cytosol]. alpha.alpha-trehalose export, no gene assigned.
- H+ [extracellular] + L-tryptophan zwitterion [extracellular] ⇌ H+ [cytosol] + L-tryptophan zwitterion [cytosol]. L-tryptophan zwitterion export, no gene assigned.
- H+ [extracellular] + L-tyrosine zwitterion [extracellular] ⇌ H+ [cytosol] + L-tyrosine zwitterion [cytosol]. L-tyrosine zwitterion export, no gene assigned.
- H+ [extracellular] + UMP(2-) [extracellular] ⇌ H+ [cytosol] + UMP(2-) [cytosol]. UMP(2-) export, no gene assigned.
- 2 H+ [cytosol] + UMP(2-) [mitochondrion] + UTP(4-) [cytosol] ⇌ 2 H+ [mitochondrion] + UMP(2-) [cytosol] + UTP(4-) [mitochondrion]. UTP(4-) transport, no gene assigned.
- H+ [extracellular] + Uracil [extracellular] ⇌ H+ [cytosol] + uracil [cytosol]. Uracil export, no gene assigned.
- Urea [extracellular] ⇌ Urea [cytosol]. urea export, no gene assigned.
- H+ [extracellular] + uridine [extracellular] ⇌ H+ [cytosol] + uridine [cytosol]. Uridine export, no gene assigned.
- L-valine zwitterion [extracellular] ⇌ L-valine zwitterion [cytosol]. L-valine zwitterion export, no gene assigned.
- vanillate [extracellular] ⇌ vanillate [cytosol]. vanillate export, no gene assigned.
- vanillate [cytosol] ⇌ vanillate [mitochondrion]. vanillate transport, no gene assigned.
- H+ [extracellular] + 9H-xanthine [extracellular] ⇌ H+ [cytosol] + 9H-xanthine [cytosol]. 9H-xanthine export, no gene assigned.
- H+ [extracellular] + xanthosine [extracellular] ⇌ H+ [cytosol] + xanthosine [cytosol]. Xanthosine export, no gene assigned.
- xylitol [extracellular] ⇌ xylitol [cytosol]. Xylitol export, no gene assigned.
- D-xylulose [extracellular] ⇌ D-xylulose [cytosol]. D-Xylulose export, no gene assigned.
- L-xylulose [extracellular] ⇌ L-xylulose [cytosol]. L-Xylulose export, no gene assigned.
- zymosterol [extracellular] ⇌ zymosterol [cytosol]. zymosterol export, no gene assigned.
- zymosterol [endoplasmic reticulum] ⇌ zymosterol [cytosol]. zymosterol transport, no gene assigned.
- 2-deoxy-D-ribose 5-phosphate [cytosol] → 2-deoxy-D-ribose 5-phosphate [extracellular]. 2-Deoxy-D-ribose 5-phosphate export, no gene assigned.
- 2-phosphonato-D-glycerate(3-) [cytosol] → 2-phosphonato-D-glycerate(3-) [extracellular]. 2-phosphonato-D-glycerate(3-) export, no gene assigned.
- choline phosphate(1-) [cytosol] → choline phosphate(1-) [extracellular]. choline phosphate(1-) export, no gene assigned.
- alpha-D-mannose 6-phosphate(2-) [cytosol] → alpha-D-mannose 6-phosphate(2-) [extracellular]. alpha-D-mannose 6-phosphate(2-) export, no gene assigned.
- diphosphate(3-) [peroxisome] ⇌ diphosphate(3-) [cytosol]. diphosphate(3-) transport, no gene assigned.
- diphosphate(3-) [cytosol] → diphosphate(3-) [extracellular]. diphosphate(3-) export, no gene assigned.
- hexadecanal [cytosol] → hexadecanal [extracellular]. hexadecanal export, no gene assigned.
- H+ [extracellular] + D-mannitol [extracellular] ⇌ H+ [cytosol] + D-mannitol [cytosol]. D-Mannitol export, no gene assigned.
- D-mannitol [cytosol] ⇌ D-mannitol [extracellular]. D-Mannitol export, no gene assigned.